Organism: Triticum aestivum
Source: MapMan bin assignment (PLAZA 5.0)

Genes assigned to this bin (94):
LOC100049020, LOC100127078, LOC123041430, LOC123041761, LOC123041822, LOC123041823, LOC123041824, LOC123042345, LOC123047119, LOC123049415, LOC123049618, LOC123049721, LOC123049786, LOC123049788, LOC123049789, LOC123052607, LOC123054907, LOC123054930, LOC123056414, LOC123058091, LOC123058933, LOC123066087, LOC123067356, LOC123074266, LOC123075156,
LOC123079096, LOC123082219, LOC123084749, LOC123091379, LOC123092043, LOC123092105, LOC123092608, LOC123093332, LOC123094536, LOC123095153, LOC123098614, LOC123099532, LOC123099617, LOC123101594, LOC123111823, LOC123112960, LOC123115048, LOC123120931, LOC123126261, LOC123127829, LOC123127988, LOC123128343, LOC123130768, LOC123130769, LOC123130770,
LOC123134307, LOC123134308, LOC123134309, LOC123136638, LOC123137413, LOC123137595, LOC123138190, LOC123141561, LOC123141621, LOC123141622, LOC123143654, LOC123145086, LOC123145449, LOC123150931, LOC123150946, LOC123151675, LOC123159838, LOC123160577, LOC123162484, LOC123166284, LOC123167691, LOC123167704, LOC123168214, LOC123169041, LOC123169121,
LOC123169604, LOC123170149, LOC123177107, LOC123182044, LOC123182070, LOC123185509, LOC123185880, LOC123185881, LOC123190138, LOC542865, LOC606371, LOC778402, LOC778412, LOC778419, LOC780679, TraesCS2A03G0908200, TraesCS2B03G0997800, TraesCS6B03G0784500, W73

MapMan bin: RNA biosynthesis > transcriptional regulation > AP2/ERF  transcription factor superfamily > transcription factor (DREB)
Identifier: 15.5.7.2
Parent bin: RNA biosynthesis > transcriptional regulation > AP2/ERF  transcription factor superfamily
